Pathway: Sulfoquinovose metabolism - Bradyrhizobium sediminis
KEGG pathway bsei00566
Organism: Bradyrhizobium sediminis (Prokaryotes > Bacteria > Alphaproteobacteria > Bradyrhizobium)
The steps and any description are KEGG's general ones. This genome's genes are matched to them by orthology.
Only part of this genome's gene assignments is listed here.

[Reactions]
6-Deoxy-6-sulfo-D-fructose => 6-Deoxy-6-sulfo-D-fructose 1-phosphate. ATP + 6-Deoxy-6-sulfo-D-fructose <=> ADP + 6-Deoxy-6-sulfo-D-fructose 1-phosphate (R10970, EC 2.7.1.184). Catalysed by sulfofructose kinase: KMZ68_24415.
(2R)-3-Sulfolactate <=> 3-Sulfopyruvate. (2R)-3-Sulfolactate + NAD+ <=> 3-Sulfopyruvate + NADH + H+ (R07136, EC 1.1.1.37). Catalysed by malate dehydrogenase: mdh (KMZ68_01875).
